# Acarbose and validamycin biosynthesis - Sphingomonas daechungensis
KEGG pathway sdh00525
Organism: Sphingomonas daechungensis (Prokaryotes > Bacteria > Alphaproteobacteria > Sphingomonas)
Derived from the reference map by orthology, which does not show that the pathway is active here.
Only part of this genome's gene assignments is listed here.
Class: Metabolism > Biosynthesis of other secondary metabolites

[Reactions]
D-Glucose 1-phosphate => dTDP-glucose. dTTP + D-Glucose 1-phosphate <=> Diphosphate + dTDP-glucose (R02328, EC 2.7.7.24). Catalysed by glucose-1-phosphate thymidylyltransferase: rfbA (H9L15_11935).
